Biosynthesis of unsaturated fatty acids - Corynebacterium provencense
KEGG pathway cpre01040
Organism: Corynebacterium provencense (Prokaryotes > Bacteria > Actinomycetota > Corynebacterium)
Genes are placed on KEGG's reference pathway by orthology. The organism may not use every step.
Class: Metabolism > Lipid metabolism

Reactions:
(6Z,9Z,12Z,15Z,18Z,21Z)-Tetracosahexaenoyl-CoA => (2E,6Z,9Z,12Z,15Z,18Z,21Z)-Tetracosaheptaenoyl-CoA. (6Z,9Z,12Z,15Z,18Z,21Z)-Tetracosahexaenoyl-CoA + Oxygen <=> (2E,6Z,9Z,12Z,15Z,18Z,21Z)-Tetracosaheptaenoyl-CoA + Hydrogen peroxide (R07934, EC 1.3.3.6). Catalysed by acyl-CoA oxidase: carC_1 (Csp1_04900).
(6Z,9Z,12Z,15Z,18Z)-Tetracosapentaenoyl-CoA => (2E,6Z,9Z,12Z,15Z,18Z)-Tetracosahexaenoyl-CoA. (6Z,9Z,12Z,15Z,18Z)-Tetracosapentaenoyl-CoA + Oxygen <=> (2E,6Z,9Z,12Z,15Z,18Z)-Tetracosahexaenoyl-CoA + Hydrogen peroxide (R07950, EC 1.3.3.6). Catalysed by acyl-CoA oxidase: carC_1.
Palmitoyl-CoA => Hexadecanoic acid. Palmitoyl-CoA + H2O <=> CoA + Hexadecanoic acid (R01274, EC 3.1.2.20). Catalysed by acyl-CoA thioesterase II: tesB (Csp1_13040).
